A KEGG organism pathway
Organism: Falsihalocynthiibacter arcticus (Prokaryotes > Bacteria > Alphaproteobacteria > Falsihalocynthiibacter)
Genes are placed on KEGG's reference pathway by orthology. The organism may not use every step.
Only part of this genome's gene assignments is listed here.

[Reactions]
  Phenol => 4-Hydroxybenzoate. 4-Hydroxybenzoate <=> Phenol + CO2 (R01238, EC 4.1.1.61). Catalysed by flavin prenyltransferase: RC74_07835.

The pathway described above: Aminobenzoate degradation - Falsihalocynthiibacter arcticus
KEGG pathway hat00627
Class: Metabolism > Xenobiotics biodegradation and metabolism
